Peroxisome - Laribacter hongkongensis
KEGG pathway lhk04146
Organism: Laribacter hongkongensis (Prokaryotes > Bacteria > Betaproteobacteria > Laribacter)
Projected from a reference pathway through KEGG orthologs, so not all of it need apply to this organism.
Only part of this genome's gene assignments is listed here.
Class: Cellular Processes > Transport and catabolism

Genes
- icd1 (LHK_00368): Icd1 [K00031; EC 1.1.1.42]
- LHK_02058: Hydroxymethylglutaryl-CoA lyase [K01640; EC 4.1.3.4]
- acs2 (LHK_00209): Acs2 [K01897; EC 6.2.1.3]
- LHK_00715: Probable long chain fatty-acid CoA ligase [K01897; EC 6.2.1.3]
- fadD2 (LHK_01931): FadD2 [K01897; EC 6.2.1.3]
- catA (LHK_01264): CatA [K03781; EC 1.11.1.6]
- sodB1 (LHK_01716): SodB1 [K04564; EC 1.15.1.1]
